MapMan bin: signalling > lipids;signalling > phosphinositides > phosphatidylinositol 4-kinase;signalling > lipids
Species: Chlamydomonas reinhardtii
Database: MapMan bin assignment (MapMan 3, JGI v5.5)
Parent bin: signalling > lipids;signalling > phosphinositides > phosphatidylinositol 4-kinase;signalling

Genes assigned to this bin (1):
- CHLRE_01g035500v5 (uncharacterized protein)
